# beta-Alanine metabolism - Flavobacterium cyclinae
KEGG pathway fcc00410
Organism: Flavobacterium cyclinae (Prokaryotes > Bacteria > Bacteroidota > Flavobacterium)
The steps and any description are KEGG's general ones. This genome's genes are matched to them by orthology.
Class: Metabolism > Metabolism of other amino acids

Reactions:
* beta-Alanine => Pantothenate. ATP + (R)-Pantoate + beta-Alanine <=> AMP + Diphosphate + Pantothenate (R02473, EC 6.3.2.1). Catalysed by pantoate--beta-alanine ligase: panC (LOS86_01240).
* L-Aspartate => beta-Alanine. L-Aspartate <=> beta-Alanine + CO2 (R00489, EC 4.1.1.11). Catalysed by aspartate 1-decarboxylase: LOS86_01235; tyrosine decarboxylase / aspartate 1-decarboxylase: LOS86_13350.
